Organism: Patiriisocius marinus. Proteins placed by automatic annotation (unreviewed entries).

Sub-pathway: quinolinate from L-kynurenine
Step 1 of 3: kynurenine 3-monooxygenase (EC 1.14.13.9). Genes: kmo (ULMA_19110, A0A5J4J1T1)
  L-kynurenine + NADPH + O2 + H(+) = 3-hydroxy-L-kynurenine + NADP(+) + H2O [RHEA:20545]
Step 2 of 3: kynureninase (EC 3.7.1.3). Genes: kynU (ULMA_19100, A0A5J4IZ62)
  L-kynurenine + H2O = anthranilate + L-alanine + H(+) [RHEA:16813]
  3-hydroxy-L-kynurenine + H2O = 3-hydroxyanthranilate + L-alanine + H(+) [RHEA:25143]
Step 3 of 3: 3-hydroxyanthranilate 3,4-dioxygenase (EC 1.13.11.6). Genes: haaO (ULMA_06520, A0A5J4IUU4)
  3-hydroxyanthranilate + O2 = (2Z,4Z)-2-amino-3-carboxymuconate 6-semialdehyde [RHEA:17953]

Sub-pathway: nicotinate D-ribonucleotide from quinolinate
Step 1 of 1: nicotinate-nucleotide diphosphorylase (carboxylating) (EC 2.4.2.19). Genes: nadC (ULMA_13060, A0A5J4IZX8)
  nicotinate beta-D-ribonucleotide + CO2 + diphosphate = quinolinate + 5-phospho-alpha-D-ribose 1-diphosphate + 2 H(+) [RHEA:12733]

Sub-pathway: deamido-NAD(+) from nicotinate D-ribonucleotide
Step 1 of 1: nicotinate-nucleotide adenylyltransferase (EC 2.7.7.18). Genes: nadD (ULMA_06240, A0A5J4IUT7)
  nicotinate beta-D-ribonucleotide + ATP + H(+) = deamido-NAD(+) + diphosphate [RHEA:22860]

Sub-pathway: NAD(+) from deamido-NAD(+) (ammonia route)
Step 1 of 1: NAD(+) synthase (EC 6.3.1.5). Genes: nadE (ULMA_27860, A0A5J4J3S1)
  deamido-NAD(+) + NH4(+) + ATP = AMP + diphosphate + NAD(+) + H(+) [RHEA:21188]

Pathway: NAD(+) biosynthesis (cofactor biosynthesis) in Patiriisocius marinus.
